EMBL GEMs Rhodothermus profundi DSM 22212: Energy Metabolism
Organism: Rhodothermus profundi DSM 22212
4 reactions and 5 genes.
The model file names no subsystems; reactions are grouped by the subsystem or pathway that their identifiers have in BiGG, VMH, KEGG or MetaCyc, so a group may be only a fragment of its pathway.

reaction | equation | compartment | EC | gene rule | PMID
FERIRDe: Quinon:iron(III) oxidoreductase | 2 Fe3+ [extracellular space] + Ubiquinol [cytosol] -> 2 Fe2+ [extracellular space] + 2 H+ [extracellular space] + Ubiquinone [cytosol] | several | - | - | -
NADHDH: NADH dehydrogenase | 3 H+ [cytosol] + Nicotinamide adenine dinucleotide - reduced [cytosol] + Ubiquinone [cytosol] -> Nicotinamide adenine dinucleotide [cytosol] + 2 H+ [extracellular space] + Ubiquinol [cytosol] | several | - | WP_072715888.1 | -
CYOO2pp: Cytochrome-c oxidase (2 protons translocated) periplasm | 4 H+ [cytosol] + 0.5 O2 [cytosol] + 2 Ferrocytochrome C [cytosol] -> H2O [cytosol] + 2 H+ [periplasm] + 2 Ferricytochrome c [cytosol] | several | 1.9.3.1 | WP_072715362.1 and WP_072715363.1 and WP_072715364.1 and WP_072715365.1 | -
CYTMQOR3pp: Menaquinone cytochrome oxidoreductase (periplasmic) 3 proton translocated / 2e- | H+ [cytosol] + Menaquinol 8 [cytosol] + 2 Ferricytochrome c [cytosol] -> Menaquinone 8 [cytosol] + 3 H+ [periplasm] + 2 Ferrocytochrome C [cytosol] | several | - | - | -